One subsystem of Hypericibacter-adhaerens (paromita98/RECONSTRUCTION-OF-GENOME-SCALE-METABOLIC-MODEL), a genome-scale metabolic model of Hypericibacter adhaerens: 6 reactions and 1 gene.

reaction | equation | compartment | EC | gene rule | PMID
alpha,alpha-Trehalose glucohydrolase | H2O + TRHL -> 2 D-Glucose | cytosol | 3.2.1.28 | - | -
ATP:D-glucose 6-phosphotransferase | D-Glucose + ATP -> H+ + ADP + D-glucose-6-phosphate | cytosol | 2.7.1.1, 2.7.1.2 | NZ_CP042582_1_3193276_3194184 | -
R06103 | H2O + TRHL -> 2 ALPHA-D-GLUCOSE | cytosol | 3.2.1.28 | - | -
ATP:alpha-D-glucose 6-phosphotransferase | ATP + ALPHA-D-GLUCOSE -> H+ + ADP + 6-O-phosphonato-alpha-D-glucopyranose | cytosol | 2.7.1.1, 2.7.1.2 | NZ_CP042582_1_3193276_3194184 | -
Trehalase | H2O + TRHL -> 2 beta-D-Glucose | cytosol | 3.2.1.28 | - | -
ATP:beta-D-glucose 6-phosphotransferase | ATP + beta-D-Glucose -> H+ + ADP + beta-D-Glucose 6-phosphate | cytosol | 2.7.1.1, 2.7.1.2 | NZ_CP042582_1_3193276_3194184 | -

Subsystem: trehalose degradation II (cytosolic)